DUMP biosynthesis in Erwinia billingiae Eb661

Class: Pyrimidine metabolism. Proteins placed by automatic annotation (unreviewed entries).

Sub-pathway: dUMP from dCTP (dUTP route)
Step 1 of 2: dCTP deaminase (EC 3.5.4.13). Genes: dcd (EbC_29470, D8MUH1)
  dCTP + H2O + H(+) = dUTP + NH4(+) [RHEA:22680]
Step 2 of 2: dUTP diphosphatase (EC 3.6.1.23). Genes: dut (EbC_00590, D8MKD4)
  dUTP + H2O = dUMP + diphosphate + H(+) [RHEA:10248]
